A KEGG organism pathway
Organism: Corynebacterium vitaeruminis (Prokaryotes > Bacteria > Actinomycetota > Corynebacterium)
Projected from a reference pathway through KEGG orthologs, so not all of it need apply to this organism.

Reactions
- 5-Aminopentanoate <=> 5-Oxopentanoate. 5-Aminopentanoate + 2-Oxoglutarate <=> 5-Oxopentanoate + L-Glutamate (R02274, EC 2.6.1.48). Catalysed by 4-aminobutyrate aminotransferase / (S)-3-amino-2-methylpropionate transaminase / 5-aminovalerate transaminase: B843_11775.
- 5-Oxopentanoate <=> Glutarate. 5-Oxopentanoate + NAD+ + H2O <=> Glutarate + NADH + H+ (R02401, EC 1.2.1.20). Catalysed by succinate-semialdehyde dehydrogenase / glutarate-semialdehyde dehydrogenase: B843_04410, B843_11770, gabD2 (B843_08910).
- Glutaryl-CoA => Crotonoyl-CoA. Glutaryl-CoA + Electron-transferring flavoprotein <=> Crotonoyl-CoA + Reduced electron-transferring flavoprotein + CO2 (R02488, EC 1.3.8.6). Catalysed by glutaryl-CoA dehydrogenase: B843_01205, B843_04820.
- Crotonoyl-CoA => (S)-3-Hydroxybutanoyl-CoA. (S)-3-Hydroxybutanoyl-CoA <=> Crotonoyl-CoA + H2O (R03026, EC 4.2.1.17). Catalysed by enoyl-CoA hydratase: B843_04785.
- Acetoacetyl-CoA => Acetyl-CoA. 2 Acetyl-CoA <=> CoA + Acetoacetyl-CoA (R00238, EC 2.3.1.9). Catalysed by acetyl-CoA C-acetyltransferase: B843_03875, B843_04775, B843_01185.
- Enzyme N6-(dihydrolipoyl)lysine => Enzyme N6-(lipoyl)lysine. Enzyme N6-(dihydrolipoyl)lysine + NAD+ <=> Enzyme N6-(lipoyl)lysine + NADH + H+ (R07618, EC 1.8.1.4). Catalysed by dihydrolipoyl dehydrogenase: B843_01730.

The pathway described above: Lysine degradation - Corynebacterium vitaeruminis
KEGG pathway cvt00310
Class: Metabolism > Amino acid metabolism
